Glyoxylate and dicarboxylate metabolism - Bradyrhizobium ontarionense
KEGG pathway boy00630
Organism: Bradyrhizobium ontarionense (Prokaryotes > Bacteria > Alphaproteobacteria > Bradyrhizobium)
Projected from a reference pathway through KEGG orthologs, so not all of it need apply to this organism.
Only part of this genome's gene assignments is listed here.
Class: Metabolism > Carbohydrate metabolism

## Glyoxylate cycle (module M00012, complete in this genome)
(1) Acetyl-CoA + Oxaloacetate <=> Citrate. Citrate + CoA <=> Acetyl-CoA + H2O + Oxaloacetate (R00351, EC 2.3.3.1, 2.3.3.5). Catalysed by citrate synthase: gltA (LQG66_06720), LQG66_24540, LQG66_24545; 2-methylcitrate synthase: prpC (LQG66_25755).
(2) Citrate <=> cis-Aconitate. Citrate <=> cis-Aconitate + H2O (R01325, EC 4.2.1.3). Catalysed by aconitate hydratase A / 2-methylisocitrate dehydratase: acnA (LQG66_21740).
(3) cis-Aconitate <=> Isocitrate. Isocitrate <=> cis-Aconitate + H2O (R01900, EC 4.2.1.3). Catalysed by aconitate hydratase A / 2-methylisocitrate dehydratase: acnA.
(4) Isocitrate => Glyoxylate. Reaction R00479.
(5) Acetyl-CoA + Glyoxylate <=> (S)-Malate. (S)-Malate + CoA <=> Acetyl-CoA + H2O + Glyoxylate (R00472, EC 2.3.3.9). Catalysed by malate synthase: LQG66_19505.
(6) (S)-Malate <=> Oxaloacetate. (S)-Malate + NAD+ <=> Oxaloacetate + NADH + H+ (R00342, EC 1.1.1.37). Catalysed by malate dehydrogenase: mdh (LQG66_21690).

## Further reactions
  Acetyl-CoA => Acetoacetyl-CoA. 2 Acetyl-CoA <=> CoA + Acetoacetyl-CoA (R00238, EC 2.3.1.16, 2.3.1.9). Catalysed by acetyl-CoA C-acetyltransferase: LQG66_01050, LQG66_01400, LQG66_01495, LQG66_08860, LQG66_11545, LQG66_12380, LQG66_19880, LQG66_20140, LQG66_24300, LQG66_27450.
  Acetoacetyl-CoA => (R)-3-Hydroxybutanoyl-CoA. (R)-3-Hydroxybutanoyl-CoA + NADP+ <=> Acetoacetyl-CoA + NADPH + H+ (R01977, EC 1.1.1.36). Catalysed by acetoacetyl-CoA reductase: LQG66_24305.
  (2S)-Ethylmalonyl-CoA <=> (2R)-Ethylmalonyl-CoA (R09979, EC 5.1.99.1). Catalysed by methylmalonyl-CoA/ethylmalonyl-CoA epimerase: mce (LQG66_06925).
  Propanoyl-CoA => (S)-Methylmalonyl-CoA. ATP + Propanoyl-CoA + HCO3- <=> ADP + Orthophosphate + (S)-Methylmalonyl-CoA (R01859, EC 6.4.1.3). Catalysed by propionyl-CoA carboxylase alpha subunit: LQG66_08445.
  (S)-Methylmalonyl-CoA => (R)-Methylmalonyl-CoA. (R)-Methylmalonyl-CoA <=> (S)-Methylmalonyl-CoA (R02765, EC 5.1.99.1). Catalysed by methylmalonyl-CoA/ethylmalonyl-CoA epimerase: mce.
  2-Phosphoglycolate => Glycolate. 2-Phosphoglycolate + H2O <=> Glycolate + Orthophosphate (R01334, EC 3.1.3.18). Catalysed by phosphoglycolate phosphatase: LQG66_06115.
  Glycolate + Oxygen <=> Glyoxylate + Hydrogen peroxide (R00475, EC 1.1.3.15). Catalysed by glycolate dehydrogenase iron-sulfur subunit: glcF (LQG66_30405).
  Glyoxylate + L-Glutamate => 2-Oxoglutarate + Glycine. Glycine + 2-Oxoglutarate <=> Glyoxylate + L-Glutamate (R00372, EC 2.6.1.44). Catalysed by alanine-glyoxylate transaminase / serine-glyoxylate transaminase / serine-pyruvate transaminase: LQG66_20895, LQG66_34910, LQG66_34915.
  Glyoxylate => Glycine. L-Alanine + Glyoxylate <=> Pyruvate + Glycine (R00369, EC 2.6.1.44). Catalysed by alanine-glyoxylate transaminase / serine-glyoxylate transaminase / serine-pyruvate transaminase: LQG66_20895, LQG66_34910, LQG66_34915.
  Glycine => L-Serine. 5,10-Methylenetetrahydrofolate + Glycine + H2O <=> Tetrahydrofolate + L-Serine (R00945, EC 2.1.2.1). Catalysed by glycine hydroxymethyltransferase: LQG66_07530.
  L-Serine + Glyoxylate <=> Hydroxypyruvate + Glycine (R00588, EC 2.6.1.45). Catalysed by alanine-glyoxylate transaminase / serine-glyoxylate transaminase / serine-pyruvate transaminase: LQG66_20895, LQG66_34910, LQG66_34915.
  Hydroxypyruvate => D-Glycerate. D-Glycerate + NAD+ <=> Hydroxypyruvate + NADH + H+ (R01388, EC 1.1.1.81). Catalysed by glyoxylate/hydroxypyruvate reductase: LQG66_03300, LQG66_16855, LQG66_19020.
  Hydroxypyruvate => D-Glycerate. D-Glycerate + NADP+ <=> Hydroxypyruvate + NADPH + H+ (R01392, EC 1.1.1.79, 1.1.1.81). Catalysed by glyoxylate/hydroxypyruvate reductase: LQG66_03300, LQG66_16855, LQG66_19020.
  Glycine => Ammonia. Glycine + Tetrahydrofolate + NAD+ <=> 5,10-Methylenetetrahydrofolate + Ammonia + CO2 + NADH + H+ (R01221, EC 1.4.1.27). Catalysed by glycine cleavage system P protein (glycine dehydrogenase): gcvP (LQG66_36315); dihydrolipoyl dehydrogenase: lpdA (LQG66_06460), lpdA (LQG66_12810), lpdA (LQG66_21655); glycine cleavage system T protein (aminomethyltransferase): gcvT (LQG66_36325); glycine cleavage system H protein: gcvH (LQG66_36320).
  Formate <=> CO2. Formate + NAD+ <=> H+ + CO2 + NADH (R00519, EC 1.17.1.9). Catalysed by formate dehydrogenase major subunit: fdhF (LQG66_10565), fdhF (LQG66_31915).
  Oxalyl-CoA => Formyl-CoA. Oxalyl-CoA <=> Formyl-CoA + CO2 (R01908, EC 4.1.1.8). Catalysed by oxalyl-CoA decarboxylase: oxc (LQG66_36830).
  Formyl-CoA => Oxalyl-CoA + Formate. Formyl-CoA + Oxalate <=> Formate + Oxalyl-CoA (R07290, EC 2.8.3.16). Catalysed by formyl-CoA transferase: frc (LQG66_36825).
  Glycolate <=> Glyoxylate. Glycolate + NADP+ <=> Glyoxylate + NADPH + H+ (R00465, EC 1.1.1.79). Catalysed by glyoxylate/hydroxypyruvate reductase: LQG66_03300, LQG66_16855, LQG66_19020.
  Glycolate => Glyoxylate. Glycolate + Acceptor <=> Glyoxylate + Reduced acceptor (R00476, EC 1.1.99.14). Catalysed by glycolate dehydrogenase iron-sulfur subunit: glcF.
  L-Glutamate => L-Glutamine. ATP + L-Glutamate + Ammonia <=> ADP + Orthophosphate + L-Glutamine (R00253, EC 6.3.1.2). Catalysed by glutamine synthetase: LQG66_03180, glnA (LQG66_07150), LQG66_27835.
  D-Glycerate => 2-Phospho-D-glycerate. D-Glycerate + ATP <=> 2-Phospho-D-glycerate + ADP (R08572, EC 2.7.1.165). Catalysed by glycerate 2-kinase: LQG66_19935.
  Acetate => Acetyl-CoA. ATP + Acetate + CoA <=> AMP + Diphosphate + Acetyl-CoA (R00235, EC 6.2.1.1). Catalysed by acetyl-CoA synthetase: LQG66_01530, LQG66_18315, acs (LQG66_21995).
  4-Hydroxy-2-oxoglutarate <=> Pyruvate + Glyoxylate (R00470, EC 4.1.3.42). Catalysed by 2-dehydro-3-deoxyphosphogluconate aldolase / (4S)-4-hydroxy-2-oxoglutarate aldolase: eda (LQG66_14990).
  N-Formylderivatives => Formate. 10-Formyltetrahydrofolate + H2O <=> Formate + Tetrahydrofolate (R00944, EC 3.5.1.10). Catalysed by formyltetrahydrofolate deformylase: purU (LQG66_35025).
  meso-Tartaric acid <=> 2-Hydroxy-3-oxosuccinate. meso-Tartaric acid + NAD+ <=> 2-Hydroxy-3-oxosuccinate + NADH + H+ (R02545, EC 1.1.1.93). Catalysed by tartrate dehydrogenase/decarboxylase / D-malate dehydrogenase: LQG66_11685, LQG66_35760.
  (R,R)-Tartaric acid <=> 2-Hydroxy-3-oxosuccinate. (R,R)-Tartaric acid + NAD+ <=> 2-Hydroxy-3-oxosuccinate + NADH + H+ (R06180, EC 1.1.1.93). Catalysed by tartrate dehydrogenase/decarboxylase / D-malate dehydrogenase: LQG66_11685, LQG66_35760.

## Modules complete in this genome
  Glyoxylate cycle (M00012)
  Glycine cleavage system (M00621)
